EMBL GEMs Actinoplanes globisporus DSM 43857: Oxidative Phosphorylation
Organism: Actinoplanes globisporus DSM 43857
20 reactions and 39 genes.
The model file names no subsystems; reactions are grouped by the subsystem or pathway that their identifiers have in BiGG, VMH, KEGG or MetaCyc, so a group may be only a fragment of its pathway.

1. Calcium transport via ABC system, EC 3.6.3.8
   ATP [cytosol] + H2O [cytosol] + Calcium [extracellular space] -> ADP [cytosol] + Calcium [cytosol] + H+ [cytosol] + Phosphate [cytosol]
   Genes: WP_020516085.1

2. Cytochrome oxidase bd (ubiquinol-8: 2 protons)
   2 H+ [cytosol] + 0.5 O2 [cytosol] + Ubiquinol-8 [cytosol] -> H2O [cytosol] + Ubiquinone-8 [cytosol] + 2 H+ [extracellular space]
   Genes: WP_020510566.1 and WP_020511269.1 and WP_020511270.1 and WP_026205624.1

3. Cytochrome oxidase bd (ubiquinol-8: 2 protons) (periplasm)
   2 H+ [cytosol] + 0.5 O2 [cytosol] + Ubiquinol-8 [cytosol] -> H2O [cytosol] + Ubiquinone-8 [cytosol] + 2 H+ [periplasm]
   Genes: WP_020514083.1 and WP_020514084.1

4. Glucose dehydrogenase (ubiquinone-8 as acceptor) (periplasm)
   Ubiquinone-8 [cytosol] + D-Glucose [periplasm] + H2O [periplasm] -> Ubiquinol-8 [cytosol] + D-Gluconate [periplasm] + H+ [periplasm]
   Genes: WP_020514721.1 or WP_026206943.1

5. L-Lactate dehydrogenase (ubiquinone), EC 1.1.2.3
   L-Lactate + Ubiquinone-8 -> Pyruvate + Ubiquinol-8  (cytosol)
   Genes: WP_020516786.1 and WP_020516787.1 and WP_026206769.1

6. Pyruvate oxidase
   H2O + Pyruvate + Ubiquinone-8 -> Acetate + CO2 + Ubiquinol-8  (cytosol)
   Genes: WP_020510737.1

7. L-Lactate dehydrogenase (menaquinone), EC 1.1.2.3
   L-Lactate + Menaquinone 8 -> Menaquinol 8 + Pyruvate  (cytosol)
   Genes: WP_020516786.1 and WP_020516787.1 and WP_026206769.1

8. NADH dehydrogenase (menaquinone-8 & 0 protons)
   H+ + Menaquinone 8 + NADH -> Menaquinol 8 + NAD+  (cytosol)
   Genes: WP_020515562.1 or WP_020516809.1 or WP_020516996.1

9. NADH dehydrogenase (ubiquinone-8 )
   H+ + NADH + Ubiquinone-8 -> NAD+ + Ubiquinol-8  (cytosol)
   Genes: WP_020510929.1 or WP_020515562.1 or WP_020516996.1

10. NADPH Quinone Reductase (Ubiquinone-8)
   H+ + NADPH + Ubiquinone-8 -> NADP+ + Ubiquinol-8  (cytosol)
   Genes: WP_026206294.1

11. NADPH Quinone Reductase (Menaquinone-8)
   H+ + Menaquinone 8 + NADPH -> Menaquinol 8 + NADP+  (cytosol)
   Genes: WP_020516809.1

12. NAD transhydrogenase, EC 1.6.1.3
   NAD+ + NADPH -> NADH + NADP+  (cytosol)
   Genes: WP_020515072.1 or (WP_020516318.1 and WP_020516319.1 and WP_020516320.1)

13. Nitrite Reductase (NADH), EC 1.7.1.4
   5 H+ + 3 NADH + Nitrite -> 2 H2O + 3 NAD+ + Ammonium  (cytosol)
   Genes: WP_020514409.1 and WP_026206308.1

14. QRr
   H+ + NADPH + Ubiquinone -> NADP+ + Ubiquinol  (cytosol)
   Genes: WP_020511056.1

15. Thioredoxin reductase (NADPH), EC 1.8.1.9
   H+ + NADPH + Oxidized thioredoxin -> NADP+ + Reduced thioredoxin  (cytosol)
   Genes: WP_020509622.1 or WP_020511169.1 or WP_020514273.1 or WP_020514274.1 or WP_020514992.1 or WP_020518331.1 or WP_084699217.1

16. CYO1a
   2 H+ [cytosol] + 2 Ferricytochrome c [cytosol] + Ubiquinol [cytosol] -> 2 H+ [extracellular space] + 2 Ferrocytochrome c C42H53FeN8O6S2 [cytosol] + Ubiquinone [cytosol]
   Genes: WP_020512108.1 and WP_020512109.1 and WP_026205776.1

17. CYO1b
   0.5 O2 + 2 Ferrocytochrome c C42H53FeN8O6S2 -> H2O + 2 Ferricytochrome c  (cytosol)
   Genes: WP_020512106.1 and WP_020513504.1 and WP_026205775.1 and WP_026206270.1

18. Dimethyl sulfoxide reductase (Demethylmenaquinol 8)
   2-Demethylmenaquinol 8 [cytosol] + Dimethyl sulfoxide [extracellular space] -> 2-Demethylmenaquinone 8 [cytosol] + Dimethyl sulfide [extracellular space] + H2O [extracellular space]

19. NADH dehydrogenase (demethylmenaquinone-8 & 0 protons)
   2-Demethylmenaquinone 8 + H+ + NADH -> 2-Demethylmenaquinol 8 + NAD+  (cytosol)
   Genes: WP_020515562.1 or WP_020516996.1

20. Tetrathionate Dehydrogenase Demethylmenaquinol 8 periplasm
   2-Demethylmenaquinol 8 [cytosol] + Tetrathionate [periplasm] -> 2-Demethylmenaquinone 8 [cytosol] + 2 H+ [periplasm] + 2 Thiosulfate [periplasm]